Pathway: Apoptosis - fly - Danio aesculapii (panther danio)
KEGG pathway daes04214
Organism: Danio aesculapii (panther danio) (Eukaryotes > Animals > Fishes > Cypriniformes)
The steps and any description are KEGG's general ones. This genome's genes are matched to them by orthology.
Only part of this genome's gene assignments is listed here.
Class: Cellular Processes > Cell growth and death

Interactions and regulation (reference wiring, genes placed by orthology):
  elf2b/elf1/elf2a induces expression of casp21/casp7/130236181 [CASP7].
  eif2ak3 activates atf4b/atf4a.
  atf4b/atf4a inhibits and represses expression of xiap.
  xiap inhibits casp21/casp7/130236181 [CASP7].
  casp21/casp7/130236181 [CASP7] inhibits parp1.
  130239929 [HTRA2] inhibits xiap.
  casp22/casp8 activates casp21/casp7/130236181 [CASP7].
  egfra/130218162 [EGFR] activates kras/zgc:55558.
  kras/zgc:55558 activates braf.
  braf activates mapk3/mapk1.
  The complex of sav1 + lats2/lats1 inhibits and represses expression of xiap.
  map3k5/si:ch211-1i11.3 indirectly activates mapk10 group (mapk10, mapk9, mapk8b, mapk8a).
  mapk10 group activates jun by phosphorylation.
  atr activates tp63.
  map3k7 activates map2k7 by phosphorylation.
  map2k7 activates mapk10 group by phosphorylation.

Genes:
  apaf1 (130223009): apoptotic protease-activating factor [K02084]
  130218162: epidermal growth factor receptor [K04361; EC 2.7.10.1]
  egfra (130234429): epidermal growth factor receptor [K04361; EC 2.7.10.1]
  braf (130223128): B-Raf proto-oncogene serine/threonine-protein kinase [K04365; EC 2.7.11.1]
  mapk3 (130221152): mitogen-activated protein kinase 1/3 [K04371; EC 2.7.11.24]
  mapk1 (130228909): mitogen-activated protein kinase 1/3 [K04371; EC 2.7.11.24]
  atf4b (130221095): cyclic AMP-dependent transcription factor ATF-4 [K04374]
  atf4a (130230330): cyclic AMP-dependent transcription factor ATF-4 [K04374]
  casp21 (130214627): caspase 7 [K04397; EC 3.4.22.60]
  130236181: caspase 7 [K04397; EC 3.4.22.60]
  casp7 (130238648): caspase 7 [K04397; EC 3.4.22.60]
  casp22 (130229041): caspase 8 [K04398; EC 3.4.22.61]
  casp8 (130230570): caspase 8 [K04398; EC 3.4.22.61]
  tab2 (130247703): TAK1-binding protein 2 [K04404]
  si:ch211-1i11.3 (130242996): mitogen-activated protein kinase kinase kinase 5 [K04426; EC 2.7.11.25]
  map3k5 (130247443): mitogen-activated protein kinase kinase kinase 5 [K04426; EC 2.7.11.25]
  map3k7 (130247593): mitogen-activated protein kinase kinase kinase 7 [K04427; EC 2.7.11.25]
  map2k7 (130226945): mitogen-activated protein kinase kinase 7 [K04431; EC 2.7.12.2]
  mapk10 (130214228): mitogen-activated protein kinase 8/9/10 (c-Jun N-terminal kinase) [K04440; EC 2.7.11.24]
  mapk9 (130214625): mitogen-activated protein kinase 8/9/10 (c-Jun N-terminal kinase) [K04440; EC 2.7.11.24]
  mapk8b (130239063): mitogen-activated protein kinase 8/9/10 (c-Jun N-terminal kinase) [K04440; EC 2.7.11.24]
  mapk8a (130239421): mitogen-activated protein kinase 8/9/10 (c-Jun N-terminal kinase) [K04440; EC 2.7.11.24]
  jun (130247975): transcription factor AP-1 [K04448]
  xiap (130241026): E3 ubiquitin-protein ligase XIAP [K04725; EC 2.3.2.27]
  aifm1 (130229039): apoptosis-inducing factor 1 [K04727; EC 1.-.-.-]
  mfn2 (130233177): mitofusin 2 [K06030; EC 3.6.5.-]
  atr (130242282): serine/threonine-protein kinase ATR [K06640; EC 2.7.11.1]
  kras (130219782): GTPase KRas [K07827]
  zgc:55558 (130220954): GTPase KRas [K07827]
  rhot1a (130221158): mitochondrial Rho GTPase 1 [K07870; EC 3.6.5.-]
  rhot1b (130230703): mitochondrial Rho GTPase 1 [K07870; EC 3.6.5.-]
  130239929: HtrA serine peptidase 2 [K08669; EC 3.4.21.108]
  130230532: cytochrome c [K08738]
  lats2 (130234824): serine/threonine-protein kinase LATS1/2 [K08791; EC 2.7.11.1]
  lats1 (130247692): serine/threonine-protein kinase LATS1/2 [K08791; EC 2.7.11.1]
  eif2ak3 (130239450): eukaryotic translation initiation factor 2-alpha kinase 3 [K08860; EC 2.7.11.1]
  elf2b (130231938): E74-like factor 1/2/4 [K09428]
  elf1 (130240353): E74-like factor 1/2/4 [K09428]
  elf2a (130240806): E74-like factor 1/2/4 [K09428]
  tp63 (130230745): tumor protein p63 [K10149]
  birc6 (130244210): baculoviral IAP repeat-containing protein 6 (apollon) [K10586; EC 2.3.2.23]
  sav1 (130239350): scaffold protein salvador [K16686]
  parp1 (130247852): poly [ADP-ribose] polymerase 1 [K24070; EC 2.4.2.30]
